# Sulfur relay system - Serratia ureilytica
KEGG pathway suri04122
Organism: Serratia ureilytica (Prokaryotes > Bacteria > Enterobacteria > Serratia)
Projected from a reference pathway through KEGG orthologs, so not all of it need apply to this organism.
Class: Genetic Information Processing > Folding, sorting and degradation

Ubiquitin and ubiquitin-like proteins (Ubls) are signalling messengers that control many cellular functions, such as cell proliferation, apoptosis, and DNA repair. It is suggested that Ub-protein modification evolved from prokaryotic sulfurtransfer systems. Molybdenum cofactor (Moco) and thiamin are sulfur-containing cofactors whose biosynthesis includes a key sulfur transfer step that uses unique sulfur carrier proteins, MoaD and ThiS. Ubiquitin, MoaD, and ThiS are all structurally related proteins whose C-termini are activated through adenylation by homologous E1-like enzymes. s2T biosynthesis may share similar chemistry with Moco and thiamin synthesis. In Saccharomyces cerevisiae, Urm1 and Uba4 function as part of a ubl protein conjugation system, though they have sequence homology to bacterial sulfur-transfer enzymes and the ability to function in sulfur transfer.

[Interactions and regulation (reference wiring, genes placed by orthology)]
iscS activates sseA.
iscS activates tusA.
tusA activates tusD.
tusD activates tusC and tusE.
tusE activates mnmA by binding.
moaD binds moeB.
moaD activates moaE.
iscS activates moeB.
tusB activates tusC.
iscS activates thiI.
thiI binds J0X03_22570 [thiF].
thiS activates J0X03_22570 [thiF].

[Genes]
iscS (J0X03_05250): cysteine desulfurase [K04487; EC 2.8.1.7]
sseA (J0X03_16715): 3-mercaptopyruvate sulfurtransferase [K01011; EC 2.8.1.1, 2.8.1.2]
tusA (J0X03_23000): sulfurtransferase TusA [K04085; EC 2.8.1.-]
tusB (J0X03_01510): sulfurtransferase complex subunit TusB [K07237]
tusC (J0X03_01505): sulfurtransferase complex subunit TusC [K07236]
tusD (J0X03_01500): sulfurtransferase complex subunit TusD [K07235; EC 2.8.1.-]
[EC:2.8.1.-]
tusE (J0X03_14955): sulfurtransferase TusE [K11179; EC 2.8.1.-]
mnmA (J0X03_13745): tRNA 2-thiouridine(34) synthase MnmA [K00566; EC 2.8.1.13]
moaE (J0X03_17325): molybdopterin synthase catalytic subunit MoaE [K03635; EC 2.8.1.12]
moaA (J0X03_17345): GTP 3',8-cyclase MoaA [K03639; EC 4.1.99.22]
moaD (J0X03_17330): molybdopterin synthase sulfur carrier subunit [K03636]
moeB (J0X03_16110): molybdopterin-synthase adenylyltransferase MoeB [K21029; EC 2.7.7.80]
moaC (J0X03_17335): cyclic pyranopterin monophosphate synthase MoaC [K03637; EC 4.6.1.17]
mog (J0X03_20720): molybdopterin adenylyltransferase [K03831; EC 2.7.7.75]
moaB (J0X03_17340): molybdenum cofactor biosynthesis protein [K03638; EC 2.7.7.75]
thiI (J0X03_18805): tRNA 4-thiouridine(8) synthase ThiI [K03151; EC 2.8.1.4]
thiS (J0X03_22575): sulfur carrier protein ThiS [K03154]
J0X03_22570: HesA/MoeB/ThiF family protein [K03148; EC 2.7.7.73]
